Fatty acid beta-oxidation in Sphingomonas horti

Class: Lipid metabolism. Proteins placed by automatic annotation (unreviewed entries).

Member: 3-hydroxyacyl-CoA dehydrogenase (EC 1.1.1.35). Genes: GON01_15655 (A0A6I4J3X4)
  a (3S)-3-hydroxyacyl-CoA + NAD(+) = a 3-oxoacyl-CoA + NADH + H(+) [RHEA:22432]
Other members. Genes: GON01_15595 (A0A6I4J4S2)
